Or6c74
Organism: Mus musculus (translated from human by orthology)
Evidence: text mining, prediction, high-throughput screens or automatic expansion of pathway diagrams; not curated as such by hand
Identifier: Q8VG45

Text-mined or predicted regulation:
- Transcription factors without a cited paper, each regulates transcription of Or6c74: Ctcf, Sox2 [PAZAR, DoRothEA confidence D]